AMP biosynthesis via salvage pathway in Arcanobacterium bovis

Class: Purine metabolism. Proteins placed by automatic annotation (unreviewed entries).

Sub-pathway: AMP from ADP
Step 1 of 1: adenylate kinase (EC 2.7.4.3). Genes: adk (EZJ44_05380, A0A4Q9V289)
  AMP + ATP = 2 ADP [RHEA:12973]

Sub-pathway: AMP from adenine
Step 1 of 1: adenine phosphoribosyltransferase (EC 2.4.2.7). Genes: apt (EZJ44_03025, A0A4Q9V1F1)
  AMP + diphosphate = 5-phospho-alpha-D-ribose 1-diphosphate + adenine [RHEA:16609]
